Cholesterol metabolism in Subdoligranulum sp 4 3 54A2FAA
Subsystem of AGORA2 Subdoligranulum sp 4 3 54A2FAA, a genome-scale metabolic model of Subdoligranulum sp 4 3 54A2FAA, version 2.01. It holds 4 reactions and 3 genes.

1. Dimethylallyltranstransferase, EC 2.5.1.1
   Dimethylallyl diphosphate + Isopentenyl diphosphate -> Geranyl diphosphate + Diphosphate  (cytosol)
   Genes: unknown gene and HMPREF1032_RS18235 and unknown genes
   Rhea 22411; KEGG R01658; MetaNetX MNXR97512

2. Geranyltranstransferase, EC 2.5.1.10
   Geranyl diphosphate + Isopentenyl diphosphate -> Farnesyl diphosphate + Diphosphate  (cytosol)
   Genes: HMPREF1032_RS18235 and unknown genes
   Rhea 19364; KEGG R02003; MetaNetX MNXR99634

3. Farnesyltranstransferase, EC 2.5.1.29
   Farnesyl diphosphate + Isopentenyl diphosphate -> 2-trans,6-trans,10-trans-geranylgeranyl diphosphate(3-) + Diphosphate  (cytosol)
   Genes: HMPREF1032_RS18585
   MetaNetX MNXR55435

4. Farnesyltranstransferase (Trans, Trans, Cis-Geranylgeranyl Diphosphate-Generating), EC 2.5.1.-
   Farnesyl diphosphate + Isopentenyl diphosphate -> Diphosphate + trans,trans,cis-Geranylgeranyl diphosphate  (cytosol)
   Genes: HMPREF1032_RS17320
   MetaNetX MNXR99666

Genes: HMPREF1032_RS18235, HMPREF1032_RS18585, HMPREF1032_RS17320